beta-Alanine metabolism in Phytophthora infestans (strain T30-4)
Subsystem of Path2Models BMID000000140564, a genome-scale metabolic model of Phytophthora infestans (strain T30-4). It holds 12 reactions and 14 genes.
The model assigns no subsystems; reactions are grouped by the KEGG pathway of their KEGG reaction, so a group may be only a fragment of its pathway. Arrows are two-way because the pipeline did not curate directions.

1. 4-aminobutanal:NAD+ 1-oxidoreductase, EC 1.2.1.-, 1.2.1.19, 1.2.1.3
   H2O + 4-ammoniobutanal + NAD(+) <-> 2 H(+) + NADH(2-) + 4-aminobutanoate  (intracellular)
   Genes: PITG_05462 or PITG_10940

2. 3-Oxopropanoate:NAD+ oxidoreductase (decarboxylating, CoA-acetylating), EC 1.2.1.-, 1.2.1.18, 1.2.1.27
   CoA + 3-oxopropanoate + NAD(+) <-> NADH(2-) + CO(2) + acetyl-CoA(4-)  (intracellular)
   Genes: PITG_16005

3. malonyl-CoA carboxy-lyase (acetyl-CoA-forming), EC 4.1.1.9
   H(+) + malonyl-CoA(5-) <-> CO(2) + acetyl-CoA(4-)  (intracellular)
   Genes: PITG_07145

4. 3-Oxopropanoate:NADP+ oxidoreductase (decarboxylating, CoA-acetylating), EC 1.2.1.-, 1.2.1.18
   CO(2) + acetyl-CoA(4-) + NADPH <-> CoA + 3-oxopropanoate + NADP(+)  (intracellular)
   Genes: PITG_16005

5. beta-alanine:2-oxoglutarate aminotransferase, EC 2.6.1.19, 2.6.1.55
   3-oxopropanoate + L-glutamate <-> beta-alanine zwitterion + 2-oxoglutarate  (intracellular)
   Genes: PITG_00623 or PITG_05225

6. (R)-Pantoate:beta-alanine ligase (AMP-forming), EC 6.3.2.1
   H(+) + diphosphate(3-) + AMP + (R)-pantothenate <-> beta-alanine zwitterion + ATP + (R)-pantoate  (intracellular)
   Genes: PITG_10519

7. 3-aminopropanal:NAD+ oxidoreductase, EC 1.2.1.-, 1.2.1.19, 1.2.1.3, 1.2.1.5, 1.2.1.8
   H2O + 3-ammoniopropanal + NAD(+) <-> 2 H(+) + NADH(2-) + beta-alanine zwitterion  (intracellular)
   Genes: PITG_05462 or PITG_10940

8. L-Alanine:3-oxopropanoate aminotransferase, EC 2.6.1.18
   3-oxopropanoate + L-alanine zwitterion <-> beta-alanine zwitterion + pyruvate  (intracellular)
   Genes: PITG_00623 or PITG_05225

9. S-adenosylmethioninamine:spermidine 3-aminopropyltransferase, EC 2.5.1.16, 2.5.1.22
   H(+) + 5'-S-methyl-5'-thioadenosine + spermine(4+) <-> spermidine(3+) + S-adenosylmethioninaminium  (intracellular)
   Genes: PITG_10866 or PITG_17608

10. Propanoyl-CoA:(acceptor) 2,3-oxidoreductase, EC 1.3.8.7, 1.3.99.3
   H(+) + propionyl-CoA(4-) + FAD <-> H(+) + FADH2 + acryloyl-CoA(4-)  (intracellular)
   Genes: PITG_09848 or PITG_16478

11. 3-Hydroxypropionyl-CoA hydro-lyase, EC 4.2.1.116, 4.2.1.17
   H2O + acryloyl-CoA(4-) <-> 3-hydroxypropanoyl-CoA(4-)  (intracellular)
   Genes: PITG_06693 or PITG_17406

12. R03158, EC 3.1.2.4
   H(+) + CoA + 3-hydroxypropanoate <-> 3-hydroxypropanoyl-CoA(4-) + H2O  (intracellular)
   Genes: PITG_02112

Genes: PITG_05462, PITG_10940, PITG_10866, PITG_17608, PITG_09848, PITG_16478, PITG_06693, PITG_17406, PITG_02112, PITG_07145, PITG_16005, PITG_00623, PITG_05225, PITG_10519